Ethanolamine degradation in Paracoccus lichenicola

Class: Amine and polyamine degradation. Proteins placed by automatic annotation (unreviewed entries).

Member: ethanolamine ammonia-lyase (EC 4.3.1.7). Genes: eutC (GIY56_00785, A0A6L6HJS7), eutB (GIY56_00780, A0A6L6HNC1)
  ethanolamine = acetaldehyde + NH4(+) [RHEA:15313]
